Streptococcus pneumoniae D39: enzymatic reactions outside pathways, EC 5.99

Source: SPNE373153Cyc

Reactions:
- a DNA segment <=> a DNA segment in reverse orientation (EC 5.99.1; RXN0-5100)
   enzyme: recombinase A, encoded by recA (SPD_1739); located in cytoplasm
- a negatively supercoiled DNA <=> a relaxed DNA (EC 5.99.1.2; 5.99.1.2-RXN)
   enzyme: DNA topoisomerase I, encoded by topA (SPD_1120); located in cytoplasm
   enzyme: DNA topoisomerase IV subunit A, encoded by parC (SPD_0748); located in cytoplasm
   enzyme: DNA topoisomerase IV subunit B, encoded by parE (SPD_0746); located in cytoplasm
- a double stranded DNA + ATP <=> a negatively supercoiled DNA + ADP + phosphate (EC 5.99.1.3; 5.99.1.3-RXN)
   enzyme: DNA gyrase subunit B, encoded by gyrB (SPD_0709); located in cytoplasm
   enzyme: DNA gyrase subunit A, encoded by gyrA (SPD_1077); located in cytoplasm
